Gut microbiome atlas model msp_1056: Cyanoamino acid metabolism
Organism: unclassified Sutterella (metagenomic species pangenome msp_1056)
7 reactions.
The model file names no subsystems; reactions are grouped by the subsystem or pathway that their identifiers have in BiGG, VMH, KEGG or MetaCyc, so a group may be only a fragment of its pathway.

1. gamma-Amino-gamma-cyanobutanoate aminohydrolase, EC 3.5.5.1
   NH3 + L-Glutamate → 2 H2O + H+ + 4-Amino-4-cyanobutanoic acid  (cytosol)

2. amygdalin beta-glucosidase, EC 3.2.1.117
   H2O + (R)-Amygdalin → D-Glucose + (R)-Prunasin  (cytosol)

3. (R)-Prunasin beta-D-glucohydrolase, EC 3.2.1.118
   H2O + (R)-Prunasin → D-Glucose + Mandelonitrile  (cytosol)

4. alpha-Aminopropiononitrile aminohydrolase, EC 3.5.5.1
   NH3 + Alanine → 2 H2O + H+ + alpha-Aminopropiononitrile  (cytosol)

5. (5-Glutamyl)-peptide:amino-acid 5-glutamyltransferase, EC 2.3.2.2
   L-Glutamate + L-3-Cyanoalanine ⇌ H2O + gamma-Glutamyl-beta-cyanoalanine  (cytosol)

6. nitrilase, EC 3.5.5.1
   NH3 + L-Alanine → 2 H2O + H+ + alpha-Aminopropiononitrile  (cytosol)

7. gamma-Glutamyl-beta-aminopropiononitrile amidohydrolase, EC 2.3.2.2
   L-Glutamate + 3-Aminopropiononitrile ⇌ H2O + gamma-Glutamyl-3-aminopropiononitrile  (cytosol)